# LMO1
Organism: Homo sapiens

Predicted complexes listed under this subunit:
1. LMO1, LSAMP, UBE3D, DNAAF2 [hu.MAP3]